L-serine biosynthesis in Breznakia blatticola

Class: Amino-acid biosynthesis. Proteins placed by automatic annotation (unreviewed entries).

Sub-pathway: L-serine from 3-phospho-D-glycerate
Step 1 of 3: phosphoglycerate dehydrogenase (EC 1.1.1.95); 2-oxoglutarate reductase (EC 1.1.1.399). Genes: EDD63_10958 (A0A4R7ZT72)
  (2R)-3-phosphoglycerate + NAD(+) = 3-phosphooxypyruvate + NADH + H(+) [RHEA:12641]
  (R)-2-hydroxyglutarate + NAD(+) = 2-oxoglutarate + NADH + H(+) [RHEA:49612]
Step 2 of 3: phosphoserine transaminase (EC 2.6.1.52). Genes: serC (EDD63_10959, A0A4R7ZSM4)
  O-phospho-L-serine + 2-oxoglutarate = 3-phosphooxypyruvate + L-glutamate [RHEA:14329]
  4-(phosphooxy)-L-threonine + 2-oxoglutarate = (R)-3-hydroxy-2-oxo-4-phosphooxybutanoate + L-glutamate [RHEA:16573]
